Organism: Zostera marina
Source: MapMan bin assignment (PLAZA 5.0)

Serine C-palmitoyltransferase complex (4):
Zosma01g37210, Zosma03g22200, Zosma01g07630, Zosma04g17030

Delta-8 desaturase (1):
Zosma04g04510

Fatty acid 2-hydroxylase (2):
Zosma03g24290, Zosma03g35220

Ceramide glucosyltransferase (1):
Zosma01g26800

Ceramide kinase (1):
Zosma05g30640

Glycosylinositol phosphorylceramide (GIPC) (7):
Zosma02g06110, Zosma03g20760, Zosma03g24150, Zosma04g15450, Zosma06g05420, Zosma04g08060, Zosma01g41050

Serine C-palmitoyltransferase regulator (2):
Zosma05g33950, Zosma01g21390

Ketosphinganine reductase (3):
Zosma04g16690, Zosma04g17060, Zosma06g02080

Sphingobase hydroxylase (4):
Zosma01g04740 Zosma01g29850 Zosma02g04230 Zosma03g30820

Delta-4 desaturase (1):
Zosma03g16850

Ceramide synthase (5):
Zosma01g08810, Zosma03g04040, Zosma04g20090, Zosma05g29600, Zosma06g04830

Sphingosine transfer protein (6):
Zosma01g09930, Zosma01g14700, Zosma03g23720, Zosma04g12430, Zosma05g05630, Zosma05g05650

Sphingoid long-chain base kinase (1):
Zosma02g16520

Sphingoid long-chain base phosphate phosphatase (1):
Zosma06g23380

MapMan bin: Lipid metabolism > sphingolipid biosynthesis
Identifier: 5.4
Parent bin: Lipid metabolism
Child terms with annotated genes: Lipid metabolism > sphingolipid biosynthesis > serine C-palmitoyltransferase complex (4); Lipid metabolism > sphingolipid biosynthesis > delta-8 sphingolipid desaturase (SLD) (1); Lipid metabolism > sphingolipid biosynthesis > sphingolipid fatty acid 2-hydroxylase (FAH) (2); Lipid metabolism > sphingolipid biosynthesis > ceramide glucosyltransferase (GCS) (1); Lipid metabolism > sphingolipid biosynthesis > ceramide kinase (1); Lipid metabolism > sphingolipid biosynthesis > glycosylinositol phosphorylceramide (GIPC) biosynthesis (7); Lipid metabolism > sphingolipid biosynthesis > serine C-palmitoyltransferase regulator (ORM) (2); Lipid metabolism > sphingolipid biosynthesis > ketosphinganine reductase (TSC10) (3); Lipid metabolism > sphingolipid biosynthesis > sphingobase hydroxylase (SBH) (4); Lipid metabolism > sphingolipid biosynthesis > delta-4 sphingolipid desaturase (DSD) (1); Lipid metabolism > sphingolipid biosynthesis > ceramide synthase (LOH) (5); Lipid metabolism > sphingolipid biosynthesis > sphingosine transfer protein (6); Lipid metabolism > sphingolipid biosynthesis > sphingoid long-chain base kinase (1); Lipid metabolism > sphingolipid biosynthesis > sphingoid long-chain base phosphate phosphatase (1)
